Lysine biosynthesis in Alkaliphilus peptidifermentans DSM 18978
Subsystem of EMBL GEMs Alkaliphilus peptidifermentans DSM 18978, a genome-scale metabolic model of Alkaliphilus peptidifermentans DSM 18978. It holds 3 reactions and 2 genes.
The model file names no subsystems; reactions are grouped by the subsystem or pathway that their identifiers have in BiGG, VMH, KEGG or MetaCyc, so a group may be only a fragment of its pathway.

reaction | equation | compartment | EC | gene rule | PMID
L-2,3,4,5-tetrahydrodipicolinate N2-acetyltransferase | Acetyl-CoA + H2O + 2,3,4,5-Tetrahydrodipicolinate => CoA + N-Acetyl-L-2-amino-6-oxopimelate | cytosol | 2.3.1.89 | WP_091539948.1 | -
E N-acetyl-L,L-diaminopimelate aminotransferase | L-Glutamate + N-Acetyl-L-2-amino-6-oxopimelate <=> 2-Oxoglutarate + N6-Acetyl-LL-2,6-diaminoheptanedioate | cytosol | 2.6.1.- | WP_091543055.1 | -
N-acetyl-L,L-diaminopimelate deacetylase | H2O + N6-Acetyl-LL-2,6-diaminoheptanedioate <=> LL-2,6-Diaminoheptanedioate + Acetate | cytosol | 3.5.1.47 | - | -